A KEGG organism pathway
Organism: Geothrix sp. PMB-07 (Prokaryotes > Bacteria > Acidobacteriota > Geothrix)
Genes are placed on KEGG's reference pathway by orthology. The organism may not use every step.
Only part of this genome's gene assignments is listed here.

## Genes
- mnmA (Q9293_09210): tRNA-uridine 2-sulfurtransferase [K00566; EC 2.8.1.13]
- thiS (Q9293_02295): sulfur carrier protein [K03154]
- thiS (Q9293_18540): sulfur carrier protein [K03154]
- moaC (Q9293_17245): cyclic pyranopterin monophosphate synthase [K03637; EC 4.6.1.17]
- moeB (Q9293_09105): sulfur-carrier protein adenylyltransferase/sulfurtransferase [K21147; EC 2.7.7.80, 2.7.7.-, 2.8.1.11, 2.8.1.-]

Name of this pathway: Sulfur relay system - Geothrix sp. PMB-07
KEGG pathway gep04122
Class: Genetic Information Processing > Folding, sorting and degradation

Ubiquitin and ubiquitin-like proteins (Ubls) are signalling messengers that control many cellular functions, such as cell proliferation, apoptosis, and DNA repair. It is suggested that Ub-protein modification evolved from prokaryotic sulfurtransfer systems. Molybdenum cofactor (Moco) and thiamin are sulfur-containing cofactors whose biosynthesis includes a key sulfur transfer step that uses unique sulfur carrier proteins, MoaD and ThiS. Ubiquitin, MoaD, and ThiS are all structurally related proteins whose C-termini are activated through adenylation by homologous E1-like enzymes. s2T biosynthesis may share similar chemistry with Moco and thiamin synthesis. In Saccharomyces cerevisiae, Urm1 and Uba4 function as part of a ubl protein conjugation system, though they have sequence homology to bacterial sulfur-transfer enzymes and the ability to function in sulfur transfer.
